One subsystem of EMBL GEMs Dietzia maris DSM 43672, a genome-scale metabolic model of Dietzia maris DSM 43672: 3 reactions and 3 genes.
The model file names no subsystems; reactions are grouped by the subsystem or pathway that their identifiers have in BiGG, VMH, KEGG or MetaCyc, so a group may be only a fragment of its pathway.

1. Adenylate kinase (Inorganic triphosphate), EC 2.7.4.3
   AMP + Inorganic triphosphate ⇌ ADP + Diphosphate  (cytosol)
   Genes: WP_061228300.1

2. CTP synthase  NH3, EC 6.3.4.2
   ATP + Ammonium + UTP → ADP + CTP + 2 H+ + Phosphate  (cytosol)
   Genes: WP_061228839.1

3. 5-Methylcytosine aminohydrolase, EC 3.5.4.1
   H+ + H2O + 5-Methylcytosine ⇌ Ammonium + Thymine  (cytosol)
   Genes: WP_061229928.1

Subsystem: Nucleotide Metabolism